D-Glutamine and D-glutamate metabolism in unclassified Clostridiales (metagenomic species pangenome msp_0323)
Subsystem of Gut microbiome atlas model msp_0323, a genome-scale metabolic model of unclassified Clostridiales (metagenomic species pangenome msp_0323). It holds 3 reactions.
The model file names no subsystems; reactions are grouped by the subsystem or pathway that their identifiers have in BiGG, VMH, KEGG or MetaCyc, so a group may be only a fragment of its pathway.

1. L-Glutamate racemase (rxn00193), EC 5.1.1.3
   L-Glutamate <-> D-Glutamate  (cytosol)

2. UDP-N-acetylmuramoyl-L-alanine:D-glutamate ligase(ADP-forming) (rxn02008), EC 6.3.2.9
   ATP + D-Glutamate + UDP-N-acetylmuramoyl-L-alanine -> ADP + Phosphate + H+ + UDP-N-acetylmuramoyl-L-alanyl-D-glutamate  (cytosol)

3. UDP-N-acetylmuramate:L-alanine ligase (ADP-forming) (rxn02286), EC 6.3.2.8
   ATP + L-Alanine + UDP-MurNAc -> ADP + Phosphate + H+ + UDP-N-acetylmuramoyl-L-alanine  (cytosol)